A KEGG organism pathway
Organism: Corynebacterium glyciniphilum (Prokaryotes > Bacteria > Actinomycetota > Corynebacterium)
Derived from the reference map by orthology, which does not show that the pathway is active here.

Reactions:
* di-trans,poly-cis-Undecaprenyl diphosphate => di-trans,poly-cis-Undecaprenyl phosphate. di-trans,poly-cis-Undecaprenyl diphosphate + H2O <=> di-trans,poly-cis-Undecaprenyl phosphate + Orthophosphate (R05627, EC 3.6.1.27). Catalysed by undecaprenyl-diphosphatase: uppP1 (CGLY_08650).
* UDP-N-acetyl-D-glucosamine + di-trans,poly-cis-Undecaprenyl phosphate => N-Acetyl-alpha-D-glucosaminyl-diphospho-ditrans,octacis-undecaprenol. UDP-N-acetyl-D-glucosamine + di-trans,poly-cis-Undecaprenyl phosphate <=> N-Acetyl-alpha-D-glucosaminyl-diphospho-ditrans,octacis-undecaprenol + UMP (R12859, EC 2.7.8.33). Catalysed by UDP-GlcNAc:undecaprenyl-phosphate/decaprenyl-phosphate GlcNAc-1-phosphate transferase: wecA (CGLY_06700).

This pathway is Teichoic acid biosynthesis - Corynebacterium glyciniphilum.
KEGG pathway cgy00552
Class: Metabolism > Glycan biosynthesis and metabolism

Teichoic acids (TAs) are a class of cell surface glycopolymers found in the cell wall of Gram-positive bacteria. They are anionic polymers consisting of glycerol phosphate (GroP) or ribitol phosphate (RboP) repeat units linked by phosphodiester bonds. There are two types of teichoic acids: wall teichoic acid (WTA), which is attached to peptidoglycan by a disaccharide linkage unit, and lipoteichoic acid (LTA), which is attached to the plasma membrane by the Glc-DAG anchor. The repat units of both WTA and LTA may further be modified by glycosyl residues and/or D-alanine esters, generating structural variations.
